# Glycosphingolipid biosynthesis - globo and isoglobo series - Pteronotus mesoamericanus (Parnell's mustached bat)
KEGG pathway ppam00603
Organism: Pteronotus mesoamericanus (Parnell's mustached bat) (Eukaryotes > Animals > Mammals > Chiroptera)
Derived from the reference map by orthology, which does not show that the pathway is active here.
Class: Metabolism > Glycan biosynthesis and metabolism

## Glycosphingolipid biosynthesis, globo-series, LacCer => Gb4Cer (module M00068, complete in this genome)
1. Lactosylceramide => Globotriaosylceramide. UDP-D-galactose + Lactosylceramide <=> UDP + Globotriaosylceramide (R05960, EC 2.4.1.228). Catalysed by lactosylceramide 4-alpha-galactosyltransferase: A4GALT (129077948).
2. Globotriaosylceramide => Globoside. UDP-N-acetyl-D-galactosamine + Globotriaosylceramide <=> UDP + Globoside (R05962, EC 2.4.1.79). Catalysed by galactosylgalactosylglucosylceramide beta-D-acetylgalactosaminyltransferase: B3GALNT1 (129075988).

## Further reactions
* Lactosylceramide => iGb3-Cer. UDP-D-galactose + Lactosylceramide <=> UDP + iGb3-Cer (R11320, EC 2.4.1.87). Catalysed by alpha-1,3-galactosyltransferase 2: A3GALT2 (129069035).
* iGb3-Cer => iGb4-Cer. UDP-N-acetyl-D-galactosamine + iGb3-Cer <=> UDP + iGb4-Cer (R11321, EC 2.4.1.79). Catalysed by galactosylgalactosylglucosylceramide beta-D-acetylgalactosaminyltransferase: B3GALNT1.
* iGb4-Cer => (Gal)2 (GalNAc)2 (Glc)1 (Cer)1. UDP-N-acetyl-D-galactosamine + iGb4-Cer <=> UDP + G02977 (R11322, EC 2.4.1.88). Catalysed by globoside alpha-N-acetylgalactosaminyltransferase: GBGT1 (129079185).
* Globotriaosylceramide => Lactosylceramide. H2O + Globotriaosylceramide <=> D-Galactose + Lactosylceramide (R05961, EC 3.2.1.22). Catalysed by alpha-galactosidase: GLA (129069612).
* Globoside => Globotriaosylceramide. H2O + Globoside <=> N-Acetyl-D-galactosamine + Globotriaosylceramide (R05963, EC 3.2.1.52). Catalysed by hexosaminidase: HEXA (129062363), HEXB (129074620).
* Globoside => Galactosylgloboside. UDP-D-galactose + Globoside <=> UDP + Galactosylgloboside (R05964, EC 2.4.1.-). Catalysed by beta-1,3-galactosyltransferase 5: B3GALT5 (129072629).
* (Gal)4 (GalNAc)1 (Glc)1 (GlcNAc)1 (Cer)1 => (Gal)4 (GalNAc)1 (Glc)1 (GlcNAc)1 (LFuc)1 (Cer)1. GDP-L-fucose + G00103 <=> GDP + G00104 (R05904, EC 2.4.1.152). Catalysed by 4-galactosyl-N-acetylglucosaminide 3-alpha-L-fucosyltransferase: FUT9 (129067643).
* Galactosylgloboside => Monosialylgalactosylgloboside. CMP-N-acetylneuraminate + Galactosylgloboside <=> CMP + Monosialylgalactosylgloboside (R05967, EC 2.4.3.2). Catalysed by beta-galactoside alpha-2,3-sialyltransferase (sialyltransferase 4A): ST3GAL1 (129084340); beta-galactoside alpha-2,3-sialyltransferase (sialyltransferase 4B): ST3GAL2 (129075205).
* Monosialylgalactosylgloboside => V3(NeuAc)2-Gb5Cer. Monosialylgalactosylgloboside + CMP-N-acetylneuraminate <=> V3(NeuAc)2-Gb5Cer + CMP (R13175, EC 2.4.3.8). Catalysed by alpha-N-acetylneuraminate alpha-2,8-sialyltransferase (sialyltransferase 8A): ST8SIA1 (129084976).
* Galactosylgloboside => Globo-H. GDP-L-fucose + Galactosylgloboside <=> GDP + Globo-H (R05968, EC 2.4.1.69). Catalysed by galactoside 2-L-fucosyltransferase 1/2: FUT1 (129082692).
* Globo-H => Globo-A. Globo-H + UDP-N-acetyl-D-galactosamine <=> Globo-A + UDP (R13171, EC 2.4.1.40). Catalysed by histo-blood group ABO system transferase: ABO (129079461).
* Globo-H => Globo-B. Globo-H + UDP-D-galactose <=> Globo-B + UDP (R13172, EC 2.4.1.37). Catalysed by histo-blood group ABO system transferase: ABO.
* Globoside => Forssman antigen. UDP-N-acetyl-D-galactosamine + Globoside <=> UDP + Forssman antigen (R05965, EC 2.4.1.88). Catalysed by globoside alpha-N-acetylgalactosaminyltransferase: GBGT1.
* Forssman antigen => Globoside. H2O + Forssman antigen <=> N-Acetyl-D-galactosamine + Globoside (R05966, EC 3.2.1.49). Catalysed by alpha-N-acetylgalactosaminidase: NAGA (129077872).
* Globoside => IV4-alpha-Gal-Gb4Cer. UDP-D-galactose + Globoside <=> UDP + IV4-alpha-Gal-Gb4Cer (R11376, EC 2.4.1.228). Catalysed by lactosylceramide 4-alpha-galactosyltransferase: A4GALT.
* IV4-alpha-Gal-Gb4Cer => NORint. UDP-N-acetyl-D-galactosamine + IV4-alpha-Gal-Gb4Cer <=> UDP + NORint (R11379, EC 2.4.1.79). Catalysed by galactosylgalactosylglucosylceramide beta-D-acetylgalactosaminyltransferase: B3GALNT1.
* NORint => NOR2 antigen. UDP-D-galactose + NORint <=> UDP + NOR2 antigen (R11377, EC 2.4.1.228). Catalysed by lactosylceramide 4-alpha-galactosyltransferase: A4GALT.

## Modules complete in this genome
* Glycosphingolipid biosynthesis, globo-series, LacCer => Gb4Cer (M00068)
